IGFBP7
Organism: Bos taurus

Receptors in cell-cell communication lists:
- CD93: listed by ConnectomeDB2025; inferred from the human pair; PMID 37333140
- IGF1R (Insulin-like growth factor 1 receptor (Fragment)): listed by ConnectomeDB2025; inferred from the human pair; PMID 23250396
- LRP1: listed by ConnectomeDB2025; inferred from the human pair; PMID 36028175